A KEGG organism pathway
Organism: Microbacterium wangchenii (Prokaryotes > Bacteria > Actinomycetota > Microbacterium)
Genes are placed on KEGG's reference pathway by orthology. The organism may not use every step.

## Reactions
- Trinitrotoluene => 4-Hydroxylamino-2,6-dinitrotoluene. Trinitrotoluene + 2 NADPH + 2 H+ <=> 4-Hydroxylamino-2,6-dinitrotoluene + 2 NADP+ + H2O (R08014, EC 1.-.-.-). Catalysed by N-ethylmaleimide reductase: E4K62_16305.
- Trinitrotoluene => 4-Hydroxylamino-2,6-dinitrotoluene. Trinitrotoluene + 2 NADH + 2 H+ <=> 4-Hydroxylamino-2,6-dinitrotoluene + 2 NAD+ + H2O (R08017, EC 1.-.-.-). Catalysed by N-ethylmaleimide reductase: E4K62_16305.
- Trinitrotoluene => 2-Hydroxylamino-4,6-dinitrotoluene. Trinitrotoluene + 2 NADH + 2 H+ <=> 2-Hydroxylamino-4,6-dinitrotoluene + 2 NAD+ + H2O (R08042, EC 1.-.-.-). Catalysed by N-ethylmaleimide reductase: E4K62_16305.

Name of this pathway: Nitrotoluene degradation - Microbacterium wangchenii
KEGG pathway mwa00633
Class: Metabolism > Xenobiotics biodegradation and metabolism
